Tetrahydrofolate biosynthesis in Endozoicomonas numazuensis

Class: Cofactor biosynthesis. Proteins placed by automatic annotation (unreviewed entries).

Sub-pathway: 2-amino-4-hydroxy-6-hydroxymethyl-7,8-dihydropteridine diphosphate from 7,8-dihydroneopterin triphosphate
Step 3 of 4: dihydroneopterin aldolase (EC 4.1.2.25). Genes: GZ78_20265 (A0A081NET9)
  7,8-dihydroneopterin = 6-hydroxymethyl-7,8-dihydropterin + glycolaldehyde [RHEA:10540]

Sub-pathway: 5,6,7,8-tetrahydrofolate from 7,8-dihydrofolate
Step 1 of 1: dihydrofolate reductase (EC 1.5.1.3). Genes: GZ78_05260 (A0A081NLP9)
  (6S)-5,6,7,8-tetrahydrofolate + NADP(+) = 7,8-dihydrofolate + NADPH + H(+) [RHEA:15009]

Not placed at a step:
Other members. Genes: GZ78_21645 (A0A081NDE2), GZ78_20270 (A0A081NEU0)
